Organism: Catenulispora acidiphila DSM 44928, genome GCF_000024025.1 (Actinomycetota); 14 of 15 orthologous groups of one pathway present.

- AccA, Acetyl-CoA carboxylase alpha subunit (COG0825; EC 6.4.1.2): CACI_RS05410 (WP_012785311.1, 569 aa)
  hydrogencarbonate + acetyl-CoA + ATP = malonyl-CoA + ADP + phosphate + H(+)
- AccB, Biotin carboxyl carrier protein (COG0511): CACI_RS05415 (WP_012785312.1, 203 aa), CACI_RS18530 (WP_015792359.1, 1220 aa), CACI_RS33740 (WP_015795378.1, 397 aa)
- AccC, Biotin carboxylase (COG0439; EC 6.3.4.14): CACI_RS18260 (WP_015792304.1, 407 aa), CACI_RS18685 (WP_015792390.1, 425 aa), CACI_RS31220 (WP_015794885.1, 401 aa), CACI_RS34525 (WP_015795533.1, 398 aa)
  N(6)-biotinyl-L-lysyl-[protein] + hydrogencarbonate + ATP = N(6)-carboxybiotinyl-L-lysyl-[protein] + ADP + phosphate + H(+)
- AccD, Acetyl-CoA carboxylase beta subunit (COG0777; EC 6.4.1.2): CACI_RS05410 (WP_012785311.1, 569 aa)
  hydrogencarbonate + acetyl-CoA + ATP = malonyl-CoA + ADP + phosphate + H(+)
- FabD, Malonyl CoA-acyl carrier protein transacylase (COG0331; EC 2.3.1.39): CACI_RS12900 (WP_012786798.1, 865 aa), CACI_RS33740 (WP_015795378.1, 397 aa), CACI_RS49725 (WP_012786808.1, 2284 aa)
  holo-[ACP] + malonyl-CoA = malonyl-[ACP] + CoA
- FabH, 3-oxoacyl-[acyl-carrier-protein] synthase III (COG0332; EC 2.3.1.41;EC 2.3.1.180): CACI_RS01835 (WP_012784616.1, 333 aa), CACI_RS02790 (WP_012784799.1, 339 aa), CACI_RS16230 (WP_012787463.1, 311 aa), CACI_RS25655 (WP_015793776.1, 312 aa), CACI_RS31270 (WP_015794895.1, 315 aa), CACI_RS33745 (WP_015795379.1, 336 aa)
  a fatty acyl-[ACP] + malonyl-[ACP] + H(+) = a 3-oxoacyl-[ACP] + holo-[ACP] + CO2; malonyl-[ACP] + acetyl-CoA + H(+) = 3-oxobutanoyl-[ACP] + CO2 + CoA
- FabG, 3-oxoacyl-[acyl-carrier-protein] reductase (COG1028; EC 1.1.1.100): CACI_RS00380 (WP_012784324.1, 246 aa), CACI_RS00810 (WP_012784412.1, 267 aa), CACI_RS04365 (WP_223297454.1, 568 aa), CACI_RS05350 (WP_012785299.1, 237 aa), CACI_RS05690 (WP_012785368.1, 261 aa), CACI_RS05700 (WP_012785370.1, 256 aa), CACI_RS06585 (WP_012785544.1, 282 aa), CACI_RS06815 (WP_012785585.1, 263 aa), CACI_RS06905 (WP_012785603.1, 256 aa), CACI_RS06910 (WP_012785604.1, 301 aa), CACI_RS07265 (WP_012785676.1, 255 aa), CACI_RS08975 (WP_012786015.1, 260 aa), CACI_RS09750 (WP_012786172.1, 276 aa), CACI_RS10135 (WP_012786248.1, 248 aa), CACI_RS11460 (WP_012786512.1, 234 aa), CACI_RS13545 (WP_012786926.1, 260 aa), CACI_RS13555 (WP_012786928.1, 255 aa), CACI_RS13840 (WP_012786984.1, 252 aa), CACI_RS15415 (WP_012787304.1, 256 aa), CACI_RS16220 (WP_012787461.1, 274 aa), CACI_RS17260 (WP_041540297.1, 2289 aa), CACI_RS17475 (WP_015792151.1, 664 aa), CACI_RS17630 (WP_015792183.1, 261 aa), CACI_RS17715 (WP_015792199.1, 244 aa), CACI_RS18000 (WP_015792254.1, 262 aa), CACI_RS18145 (WP_015792281.1, 249 aa), CACI_RS19095 (WP_015792475.1, 267 aa), CACI_RS22110 (WP_015793061.1, 272 aa), CACI_RS22550 (WP_015793151.1, 241 aa), CACI_RS23070 (WP_015793253.1, 248 aa), CACI_RS23540 (WP_015793348.1, 227 aa), CACI_RS23885 (WP_015793418.1, 279 aa), CACI_RS24240 (WP_190276630.1, 302 aa), CACI_RS24480 (WP_015793538.1, 255 aa), CACI_RS24790 (WP_015793600.1, 255 aa), CACI_RS24905 (WP_041540444.1, 247 aa), CACI_RS25130 (WP_041540448.1, 249 aa), CACI_RS25595 (WP_015793764.1, 237 aa), CACI_RS25850 (WP_015793815.1, 302 aa), CACI_RS25980 (WP_015793841.1, 273 aa), CACI_RS27555 (WP_015794153.1, 281 aa), CACI_RS28565 (WP_015794353.1, 250 aa), CACI_RS28605 (WP_015794361.1, 266 aa), CACI_RS29195 (WP_015794481.1, 301 aa), CACI_RS29235 (WP_015794489.1, 241 aa), CACI_RS29635 (WP_015794568.1, 258 aa), CACI_RS30155 (WP_015794671.1, 231 aa), CACI_RS31200 (WP_015794881.1, 271 aa), CACI_RS31205 (WP_015794882.1, 251 aa), CACI_RS31460 (WP_015794934.1, 1985 aa), CACI_RS31490 (WP_015794940.1, 250 aa), CACI_RS31555 (WP_015794953.1, 249 aa), CACI_RS32160 (WP_015795071.1, 241 aa), CACI_RS32165 (WP_015795072.1, 258 aa), CACI_RS32250 (WP_015795089.1, 110 aa), CACI_RS33255 (WP_015795286.1, 677 aa), CACI_RS33890 (WP_223297333.1, 249 aa), CACI_RS34620 (WP_015795552.1, 1276 aa), CACI_RS34665 (WP_015795560.1, 1820 aa), CACI_RS35335 (WP_015795693.1, 254 aa), CACI_RS35615 (WP_015795750.1, 250 aa), CACI_RS37245 (WP_015796089.1, 239 aa), CACI_RS38660 (WP_015796372.1, 254 aa), CACI_RS38760 (WP_015796393.1, 245 aa), CACI_RS39105 (WP_015796464.1, 260 aa), CACI_RS40335 (WP_015796710.1, 267 aa), CACI_RS43250 (WP_015797288.1, 317 aa), CACI_RS43290 (WP_015797296.1, 256 aa), CACI_RS43350 (WP_015797308.1, 250 aa), CACI_RS43370 (WP_015797312.1, 261 aa), CACI_RS46480 (WP_015795559.1, 1658 aa), CACI_RS49365 (WP_015795558.1, 4647 aa), CACI_RS49725 (WP_012786808.1, 2284 aa), CACI_RS49730 (WP_012786809.1, 7149 aa)
  a (3R)-hydroxyacyl-[ACP] + NADP(+) = a 3-oxoacyl-[ACP] + NADPH + H(+)
- FabI, Enoyl-[acyl-carrier-protein] reductase (COG0623; EC 1.3.1.9): CACI_RS11465 (WP_012786513.1, 256 aa)
  a 2,3-saturated acyl-[ACP] + NAD(+) = a (2E)-enoyl-[ACP] + NADH + H(+)
- FabB, 3-oxoacyl-[acyl-carrier-protein] synthase (COG0304; EC 2.3.1.41): CACI_RS05385 (WP_012785306.1, 421 aa), CACI_RS05390 (WP_012785307.1, 417 aa), CACI_RS12980 (WP_012786814.1, 428 aa), CACI_RS16180 (WP_041541816.1, 348 aa), CACI_RS16190 (WP_012787455.1, 419 aa), CACI_RS17615 (WP_015792180.1, 419 aa), CACI_RS17620 (WP_015792181.1, 403 aa), CACI_RS32125 (WP_015795064.1, 421 aa), CACI_RS32130 (WP_015795065.1, 437 aa), CACI_RS33755 (WP_015795381.1, 414 aa)
  a fatty acyl-[ACP] + malonyl-[ACP] + H(+) = a 3-oxoacyl-[ACP] + holo-[ACP] + CO2
- PaaJ, Acetyl-CoA acetyltransferase (COG0183; EC 2.3.1.9): CACI_RS00325 (WP_012784313.1, 390 aa), CACI_RS03155 (WP_012784870.1, 405 aa), CACI_RS06245 (WP_012785478.1, 398 aa), CACI_RS06825 (WP_012785587.1, 383 aa), CACI_RS07830 (WP_012785783.1, 387 aa), CACI_RS10705 (WP_012786361.1, 397 aa), CACI_RS15365 (WP_012787294.1, 393 aa), CACI_RS15500 (WP_012787321.1, 398 aa), CACI_RS26025 (WP_015793850.1, 407 aa), CACI_RS26475 (WP_015793940.1, 398 aa), CACI_RS30630 (WP_015794766.1, 401 aa), CACI_RS33580 (WP_015795348.1, 404 aa), CACI_RS43310 (WP_015797300.1, 385 aa)
  2 acetyl-CoA = acetoacetyl-CoA + CoA
- FadB, 3-hydroxyacyl-CoA dehydrogenase (COG1250; EC 1.1.1.35): CACI_RS06070 (WP_012785443.1, 283 aa), CACI_RS06135 (WP_012785456.1, 595 aa), CACI_RS18705 (WP_015792394.1, 285 aa), CACI_RS22410 (WP_015793121.1, 284 aa), CACI_RS26020 (WP_015793849.1, 717 aa), CACI_RS30635 (WP_015794767.1, 516 aa), CACI_RS33575 (WP_015795347.1, 705 aa), CACI_RS34720 (WP_015795571.1, 292 aa), CACI_RS36750 (WP_041540694.1, 287 aa)
  a (3S)-3-hydroxyacyl-CoA + NAD(+) = a 3-oxoacyl-CoA + NADH + H(+)
- CaiD, Enoyl-CoA hydratase/carnithine racemase (COG1024; EC 4.2.1.17;EC 4.2.1.149): CACI_RS05685 (WP_012785367.1, 275 aa), CACI_RS06365 (WP_223297467.1, 289 aa), CACI_RS06880 (WP_012785598.1, 252 aa), CACI_RS10000 (WP_012786221.1, 573 aa), CACI_RS11325 (WP_041541546.1, 258 aa), CACI_RS12945 (WP_012786807.1, 268 aa), CACI_RS21940 (WP_015793028.1, 272 aa), CACI_RS25860 (WP_015793817.1, 277 aa), CACI_RS26020 (WP_015793849.1, 717 aa), CACI_RS26235 (WP_015793891.1, 264 aa), CACI_RS27330 (WP_015794108.1, 275 aa), CACI_RS30645 (WP_015794769.1, 262 aa), CACI_RS33575 (WP_015795347.1, 705 aa), CACI_RS39205 (WP_015796483.1, 267 aa), CACI_RS39240 (WP_015796492.1, 261 aa), CACI_RS43270 (WP_015797292.1, 273 aa), CACI_RS43300 (WP_015797298.1, 269 aa), CACI_RS43790 (WP_015797393.1, 276 aa), CACI_RS49730 (WP_012786809.1, 7149 aa)
  (1) a 4-saturated-(3S)-3-hydroxyacyl-CoA = a (3E)-enoyl-CoA + H2O. (2) a (3S)-3-hydroxyacyl-CoA = a (2E)-enoyl-CoA + H2O; (R)-carnitinyl-CoA = crotonobetainyl-CoA + H2O
- CaiA, Acyl-CoA dehydrogenase (COG1960; EC 1.3.99.-): CACI_RS00300 (WP_012784308.1, 402 aa), CACI_RS00315 (WP_143765105.1, 362 aa), CACI_RS01845 (WP_012784618.1, 516 aa), CACI_RS02705 (WP_012784783.1, 377 aa), CACI_RS05705 (WP_012785371.1, 402 aa), CACI_RS05720 (WP_012785374.1, 373 aa), CACI_RS05725 (WP_041540079.1, 393 aa), CACI_RS06745 (WP_012785571.1, 385 aa), CACI_RS06800 (WP_012785582.1, 300 aa), CACI_RS06805 (WP_012785583.1, 380 aa), CACI_RS06810 (WP_012785584.1, 400 aa), CACI_RS08735 (WP_012785967.1, 550 aa), CACI_RS10555 (WP_012786330.1, 577 aa), CACI_RS10700 (WP_223297503.1, 728 aa), CACI_RS10830 (WP_012786387.1, 375 aa), CACI_RS10835 (WP_012786388.1, 396 aa), CACI_RS10890 (WP_012786399.1, 385 aa), CACI_RS11095 (WP_012786438.1, 386 aa), CACI_RS13800 (WP_012786976.1, 406 aa), CACI_RS16025 (WP_012787422.1, 386 aa), CACI_RS16715 (WP_012787563.1, 628 aa), CACI_RS21925 (WP_015793025.1, 387 aa), CACI_RS22415 (WP_015793122.1, 389 aa), CACI_RS22880 (WP_015793215.1, 404 aa), CACI_RS26030 (WP_015793851.1, 381 aa), CACI_RS26345 (WP_015793914.1, 382 aa), CACI_RS26495 (WP_015793944.1, 400 aa), CACI_RS26515 (WP_015793948.1, 373 aa), CACI_RS27355 (WP_015794113.1, 397 aa), CACI_RS31140 (WP_015794869.1, 381 aa), CACI_RS31315 (WP_015794904.1, 383 aa), CACI_RS32145 (WP_223297303.1, 359 aa), CACI_RS33550 (WP_015795344.1, 390 aa), CACI_RS34625 (WP_015795553.1, 386 aa), CACI_RS34710 (WP_015795569.1, 382 aa), CACI_RS36755 (WP_015795991.1, 388 aa), CACI_RS36760 (WP_015795992.1, 417 aa), CACI_RS38390 (WP_015796317.1, 397 aa), CACI_RS41810 (WP_015797008.1, 391 aa), CACI_RS43220 (WP_015797282.1, 404 aa), CACI_RS43225 (WP_015797283.1, 355 aa), CACI_RS43645 (WP_015797364.1, 609 aa), CACI_RS46290 (WP_083796167.1, 409 aa), CACI_RS48450 (WP_317623758.1, 43 aa), CACI_RS52115 (WP_012785577.1, 409 aa)
- AcpP, Acyl carrier protein (COG0236): CACI_RS01840 (WP_012784617.1, 92 aa), CACI_RS12925 (WP_012786803.1, 2454 aa), CACI_RS17065 (WP_012787632.1, 1094 aa), CACI_RS32135 (WP_015795066.1, 102 aa), CACI_RS33750 (WP_015795380.1, 82 aa), CACI_RS34665 (WP_015795560.1, 1820 aa), CACI_RS34670 (WP_015795561.1, 1837 aa), CACI_RS34675 (WP_015795562.1, 2846 aa), CACI_RS34730 (WP_015795573.1, 90 aa), CACI_RS45675 (WP_012787630.1, 1813 aa), CACI_RS49365 (WP_015795558.1, 4647 aa), CACI_RS49725 (WP_012786808.1, 2284 aa), CACI_RS49730 (WP_012786809.1, 7149 aa), CACI_RS53515 (WP_012787657.1, 2250 aa)
Not found in this genome: FabA (COG0764)

Pathway or system: Fatty acids biosynthesis.
